Secondary metabolism > terpenoids > mevalonate pathway > 3-hydroxy-3-methylglutaryl-CoA reductase
Davidia involucrata, MapMan bin assignment (PLAZA 5.0)

Identifier: 9.1.1.3
Parent bin: Secondary metabolism > terpenoids > mevalonate pathway

Genes assigned to this bin (5):
Dinv24756, Dinv05493, Dinv03219, Dinv28296, Dinv40220
